Prephenate biosynthesis in Mediterraneibacter gnavus CC55_001C

Class: Metabolic intermediate biosynthesis. Proteins placed by automatic annotation (unreviewed entries).

Sub-pathway: prephenate from chorismate
Step 1 of 1: chorismate mutase (EC 5.4.99.5); prephenate dehydratase (EC 4.2.1.51). Genes: HMPREF1201_00325 (A0A829NVY9)
  chorismate = prephenate [RHEA:13897]
  prephenate + H(+) = 3-phenylpyruvate + CO2 + H2O [RHEA:21648]
